A KEGG organism pathway
Organism: Tundrisphaera macrotermitis (Prokaryotes > Bacteria > Planctomycetota > Tundrisphaera)
Projected from a reference pathway through KEGG orthologs, so not all of it need apply to this organism.
Only part of this genome's gene assignments is listed here.

Reactions:
- L-Threonine <=> Glycine. L-Threonine <=> Glycine + Acetaldehyde (R00751, EC 4.1.2.48). Catalysed by threonine aldolase: ltaE (TA3x_004742).
- Glycine <=> L-Allothreonine. L-Allothreonine <=> Glycine + Acetaldehyde (R06171, EC 4.1.2.48). Catalysed by threonine aldolase: ltaE.

This pathway is Glycine, serine and threonine metabolism - Tundrisphaera macrotermitis.
KEGG pathway tud00260
Class: Metabolism > Amino acid metabolism
